Organism: Natronobeatus ordinarius WLHSJ27, genome GCF_024362485.1 (Euryarchaeota); 9 of 12 orthologous groups of one pathway present.

- MetL1, Aspartate kinase (COG0527; EC 2.7.2.4): NMQ09_RS02090 (WP_255192800.1, 392 aa)
- Asd, Aspartate-semialdehyde dehydrogenase (COG0136; EC 1.2.1.11): NMQ09_RS08950 (WP_255194243.1, 344 aa)
- DapA, 4-hydroxy-tetrahydrodipicolinate synthase (COG0329; EC 4.3.3.7): NMQ09_RS00895 (WP_255192584.1, 309 aa), NMQ09_RS09560 (WP_255194357.1, 311 aa), NMQ09_RS10845 (WP_255190598.1, 297 aa)
- DapB, 4-hydroxy-tetrahydrodipicolinate reductase (COG0289; EC 1.17.1.8): NMQ09_RS00900 (WP_255192585.1, 256 aa)
- DapD, Tetrahydrodipicolinate N-succinyltransferase (COG2171; EC 2.3.1.117): NMQ09_RS00905 (WP_255192586.1, 277 aa)
- AbgB, N-acetyldiaminopimelate deacetylase (COG1473; EC 3.5.1.47): NMQ09_RS09595 (WP_255194364.1, 423 aa), NMQ09_RS19330 (WP_255192198.1, 431 aa)
- DapF, Diaminopimelate epimerase (COG0253; EC 5.1.1.7): NMQ09_RS00915 (WP_255194623.1, 279 aa)
- LysX, LysW-2-aminoadipate ligase (COG0189; EC 6.3.2.43): NMQ09_RS00665 (WP_255192540.1, 164 aa), NMQ09_RS01955 (WP_255192774.1, 293 aa), NMQ09_RS02175 (WP_255192817.1, 295 aa), NMQ09_RS12685 (WP_255190948.1, 443 aa), NMQ09_RS15535 (WP_255191495.1, 451 aa)
- Lys2b, 2-aminoadipate reductase (COG3320; EC 1.2.1.31): NMQ09_RS05070 (WP_255193359.1, 366 aa)
Not found in this genome: LysA (COG0019), ARO8 (COG1167), Saccharopine reductase (COG1748)

Pathway or system: Lysine biosynthesis.
